One carbon pool by folate in Pseudomonas kurunegalensis
Subsystem of 485880.11 (emmamglass/ProbioticsAndWomensHealth), a genome-scale metabolic model of Pseudomonas kurunegalensis. It holds 15 reactions and 22 genes.
The model file names no subsystems; reactions are grouped by the subsystem or pathway that their identifiers have in BiGG, VMH, KEGG or MetaCyc, so a group may be only a fragment of its pathway.
The model names genes by KEGG entries, such as ppg:PputGB1_5254. These are probably homologs, not this organism's own genes.

1. RXN-6321 (rxn24149_c), EC 2.1.2.10
   5-Formyltetrahydrofolate + H+ → H2O + 5-10-Methenyltetrahydrofolate  (cytosol)
   Genes: ppg:PputGB1_5254 or ppud:DW66_0976 or nja:NSJP_2075

2. Methenyltetrahydrofolate Cyclohydrolase (rxn35246_c), EC 3.5.4.9
   H+ + 10-Formyltetrahydrofolate ⇌ 5-10-Methenyltetrahydrofolate + H2O  (cytosol)
   Genes: ppw:PputW619_1739 or ppuh:B479_16235

3. Methylenetetrahydrofolate Dehydrogenase (Nadp+) (rxn32777_c), EC 1.5.1.5
   NADPH + 5-10-Methenyltetrahydrofolate ⇌ 5-10-Methylenetetrahydrofolate + NADP  (cytosol)
   Genes: ppw:PputW619_1739 or ppuh:B479_16235

4. 5-Methyltetrahydrofolate:Nad+ Oxidoreductase (rxn35346_c), EC 1.5.1.20
   NADH + H+ + 5-10-Methylenetetrahydrofolate ⇌ 5-Methyltetrahydrofolate + NAD  (cytosol)
   Genes: bbar:RHAL1_02630 or ppun:PP4_50420 or ppf:Pput_4500 or ppun:PP4_07190

5. 5,10-methylenetetrahydrofolate reductase (FADH)-(NADP) (rxn31870_c), EC 1.5.1.20
   NADPH + H+ + 5-10-Methylenetetrahydrofolate ⇌ NADP + 5-Methyltetrahydrofolate  (cytosol)
   Genes: bbar:RHAL1_02630 or ppun:PP4_50420 or ppf:Pput_4500 or ppun:PP4_07190

6. N2-Formyl-N1-(5-phospho-D-ribosyl)glycinamide formyltransferase (rxn35343_c), EC 2.1.2.2
   2 H+ + Tetrahydrofolate + N-Formyl-GAR ⇌ H2O + 5-10-Methenyltetrahydrofolate + GAR  (cytosol)
   Genes: ppuh:B479_06345 or ppun:PP4_42540

7. 5-Formyltetrahydrofolate Cyclo-Ligase (rxn32228_c), EC 6.3.3.2
   ATP + 5-Formyltetrahydrofolate → ADP + Phosphate + 5-10-Methenyltetrahydrofolate  (cytosol)
   Genes: ppun:PP4_52760

8. 5,6,7,8-Tetrahydrofolate:Nadp+ Oxidoreductase (rxn12649_c), EC 1.5.1.3
   Folate + 2 NADPH + 2 H+ ⇌ Tetrahydrofolate + 2 NADP  (cytosol)
   Genes: this:HZT40_08735 or ppu:PP_5132

9. 5,6,7,8-tetrahydrofolate:NADP+ oxidoreductase (rxn30104_c), EC 1.5.1.3
   NADP + Tetrahydrofolate ⇌ NADPH + H+ + Dihydrofolate  (cytosol)
   Genes: this:HZT40_08735 or ag:AAA82255 or ppg:PputGB1_4617 or ppu:PP_5132

10. Dihydrofolate:NAD+ oxidoreductase (rxn01601_c), EC 1.5.1.3
   Dihydrofolate + NAD ⇌ NADH + H+ + Folate  (cytosol)
   Genes: this:HZT40_08735 or ppu:PP_5132

11. 5,6,7,8-Tetrahydrofolate:NAD+ oxidoreductase (rxn14120_c), EC 1.5.1.3
   2 NAD + Tetrahydrofolate ⇌ 2 NADH + 2 H+ + Folate  (cytosol)
   Genes: this:HZT40_08735 or ppu:PP_5132

12. Dihydrofolate:NADP+ oxidoreductase (rxn01602_c), EC 1.5.1.3
   NADP + Dihydrofolate ⇌ NADPH + H+ + Folate  (cytosol)
   Genes: this:HZT40_08735 or ppu:PP_5132

13. 5,6,7,8-Tetrahydrofolate:NAD+ oxidoreductase (rxn32434_c), EC 1.5.1.3
   NADH + H+ + Dihydrofolate ⇌ NAD + Tetrahydrofolate  (cytosol)
   Genes: this:HZT40_08735 or ag:AAA82255 or ppg:PputGB1_4617 or ppu:PP_5132

14. 10-Formyltetrahydrofolate:L-methionyl-tRNA N-formyltransferase (rxn30128_c), EC 2.1.2.9
   L-Methionyl-tRNA + 10-Formyltetrahydrofolate ⇌ N-Formylmethionyl-tRNA + H+ + Tetrahydrofolate  (cytosol)
   Genes: haxi:HAALTHF_00280n or pol:Bpro_4173 or ppg:PputGB1_0083 or ean:Eab7_1776 or exm:U719_10860

15. Formate--Tetrahydrofolate Ligase (rxn31923_c), EC 6.3.4.3
   ATP + Formate + Tetrahydrofolate ⇌ ADP + Phosphate + 10-Formyltetrahydrofolate  (cytosol)
   Genes: asac:ATHSA_0965